Organism: Glycine max
Source: MapMan bin assignment (MapMan store resource 533)

Genes assigned to this bin (5):
- glyma.07g025100
- GOS12 (SNARE GOS12)
- LOC100305690 (putative golgi SNARE protein)
- LOC100500645 (golgi snare 12-like protein)
- LOC100797885 (Golgi SNAP receptor complex member 1-1)

MapMan bin: Vesicle trafficking > multi-pathway trafficking regulation > target membrane fusion > SNARE membrane fusion complexes > Qb-type SNARE components > GOS-group component
Identifier: 22.5.3.1.2.3
Parent bin: Vesicle trafficking > multi-pathway trafficking regulation > target membrane fusion > SNARE membrane fusion complexes > Qb-type SNARE components
